Triacylglycerol biosynthesis in Trichophyton equinum CBS 127.97

Class: Glycerolipid metabolism. Proteins placed by automatic annotation (unreviewed entries).

Member: diacylglycerol O-acyltransferase (EC 2.3.1.20). Genes: TEQG_00442 (F2PHM1)
  an acyl-CoA + a 1,2-diacyl-sn-glycerol = a triacyl-sn-glycerol + CoA [RHEA:10868]
